# Pyrimidine metabolism - Cicer arietinum (chickpea)
KEGG pathway cam00240
Organism: Cicer arietinum (chickpea) (Eukaryotes > Plants > Eudicots > Pea family)
Genes are placed on KEGG's reference pathway by orthology. The organism may not use every step.
Class: Metabolism > Nucleotide metabolism

## Pyrimidine degradation, uracil => beta-alanine, thymine => 3-aminoisobutanoate (module M00046, complete in this genome)
1) Uracil <=> 5,6-Dihydrouracil. 5,6-Dihydrouracil + NADP+ <=> Uracil + NADPH + H+ (R00978, EC 1.3.1.2). Catalysed by dihydropyrimidine dehydrogenase (NADP+): 101500819.
2) 5,6-Dihydrouracil <=> 3-Ureidopropionate. 5,6-Dihydrouracil + H2O <=> 3-Ureidopropionate (R02269, EC 3.5.2.2). Catalysed by dihydropyrimidinase: 101502714.
3) 3-Ureidopropionate => beta-Alanine. 3-Ureidopropionate + H2O <=> beta-Alanine + CO2 + Ammonia (R00905, EC 3.5.1.6). Catalysed by beta-ureidopropionase: 101511688.
4) New starting compound: Thymine <=> (R)-5,6-Dihydrothymine. (R)-5,6-Dihydrothymine + NADP+ <=> Thymine + NADPH + H+ (R01415, EC 1.3.1.2). Catalysed by dihydropyrimidine dehydrogenase (NADP+): 101500819.
5) (R)-5,6-Dihydrothymine <=> (R)-3-Ureidoisobutyrate. (R)-5,6-Dihydrothymine + H2O <=> (R)-3-Ureidoisobutyrate (R03055, EC 3.5.2.2). Catalysed by dihydropyrimidinase: 101502714.
6) (R)-3-Ureidoisobutyrate => (R)-3-Amino-2-methylpropanoate. (R)-3-Ureidoisobutyrate + H2O <=> (R)-3-Amino-2-methylpropanoate + CO2 + Ammonia (R04666, EC 3.5.1.6). Catalysed by beta-ureidopropionase: 101511688.

## Pyrimidine deoxyribonucleotide biosynthesis, UDP => dTTP (module M00938, complete in this genome)
1) UDP => dUDP. dUDP + Thioredoxin disulfide + H2O <=> Thioredoxin + UDP (R02018, EC 1.17.4.1). Catalysed by ribonucleoside-diphosphate reductase subunit M1: 101505566, 101511040; ribonucleoside-diphosphate reductase subunit M2: 101510021, 101510341.
2) dUDP <=> dUTP. ATP + dUDP <=> ADP + dUTP (R02331, EC 2.7.4.6). Catalysed by nucleoside-diphosphate kinase: 101491753, 101511116.
3) dUTP => dUMP. dUTP + H2O <=> dUMP + Diphosphate (R02100, EC 3.6.1.23). Catalysed by dUTP diphosphatase: 101492096, 101493322.
4) dUMP => dTMP. dUMP + 5,10-Methylenetetrahydrofolate <=> Dihydrofolate + dTMP (R02101, EC 2.1.1.45). Catalysed by dihydrofolate reductase / thymidylate synthase: 101489312, 101514182.
5) dTMP => dTDP. ATP + dTMP <=> ADP + dTDP (R02094, EC 2.7.4.9). Catalysed by dTMP kinase: 101513637.
6) dTDP <=> dTTP. ATP + dTDP <=> ADP + dTTP (R02093, EC 2.7.4.6). Catalysed by nucleoside-diphosphate kinase: 101491753, 101511116.

## Pyrimidine ribonucleotide biosynthesis, UMP => UDP/UTP,CDP/CTP (module M00052, complete in this genome)
1) UMP <=> UDP. ATP + UMP <=> ADP + UDP (R00158, EC 2.7.4.14, 2.7.4.22). Catalysed by uridylate kinase: 101495896; UMP-CMP kinase: 101489623, 101502164, 101513002.
2) UDP <=> UTP. ATP + UDP <=> ADP + UTP (R00156, EC 2.7.4.6). Catalysed by nucleoside-diphosphate kinase: 101491753, 101511116.
3) UTP => CTP. ATP + UTP + Ammonia <=> ADP + Orthophosphate + CTP (R00571, EC 6.3.4.2). Catalysed by CTP synthase: 101493365, 101497236, 101499990, 101509067. Alternatively: ATP + UTP + L-Glutamine + H2O <=> ADP + Orthophosphate + CTP + L-Glutamate (R00573, EC 6.3.4.2). Catalysed by CTP synthase: 101493365, 101497236, 101499990, 101509067.
4) CTP <=> CDP. ATP + CDP <=> ADP + CTP (R00570, EC 2.7.4.6). Catalysed by nucleoside-diphosphate kinase: 101491753, 101511116.

## Deoxyribonucleotide biosynthesis, ADP/GDP/CDP/UDP => dATP/dGTP/dCTP/dUTP (module M00053, complete in this genome)
1) ADP => dADP. dADP + Thioredoxin disulfide + H2O <=> Thioredoxin + ADP (R02017, EC 1.17.4.1). Catalysed by ribonucleoside-diphosphate reductase subunit M1: 101505566, 101511040; ribonucleoside-diphosphate reductase subunit M2: 101510021, 101510341.
2) dADP => dATP. ATP + dADP <=> ADP + dATP (R01137, EC 2.7.4.6). Catalysed by nucleoside-diphosphate kinase: 101491753, 101511116.
3) New starting compound: GDP => dGDP. dGDP + Thioredoxin disulfide + H2O <=> GDP + Thioredoxin (R02019, EC 1.17.4.1). Catalysed by ribonucleoside-diphosphate reductase subunit M1: 101505566, 101511040; ribonucleoside-diphosphate reductase subunit M2: 101510021, 101510341.
4) dGDP => dGTP. ATP + dGDP <=> ADP + dGTP (R01857, EC 2.7.4.6). Catalysed by nucleoside-diphosphate kinase: 101491753, 101511116.
5) New starting compound: CDP => dCDP. dCDP + Thioredoxin disulfide + H2O <=> Thioredoxin + CDP (R02024, EC 1.17.4.1). Catalysed by ribonucleoside-diphosphate reductase subunit M1: 101505566, 101511040; ribonucleoside-diphosphate reductase subunit M2: 101510021, 101510341.
6) dCDP <=> dCTP. ATP + dCDP <=> ADP + dCTP (R02326, EC 2.7.4.6). Catalysed by nucleoside-diphosphate kinase: 101491753, 101511116.
7) New starting compound: UDP => dUDP. Reaction R02018 (101505566, 101511040, 101510021, 101510341), as in step 1 of module M00938.
8) dUDP <=> dUTP. Reaction R02331 (101491753, 101511116), as in step 2 of module M00938.

## Further reactions
  L-Glutamine => Carbamoyl phosphate. 2 ATP + L-Glutamine + HCO3- + H2O <=> 2 ADP + Orthophosphate + L-Glutamate + Carbamoyl phosphate (R00575, EC 6.3.5.5). Catalysed by carbamoyl-phosphate synthase large subunit: 101495698; carbamoyl-phosphate synthase small subunit: 101502770.
  Carbamoyl phosphate => N-Carbamoyl-L-aspartate. Carbamoyl phosphate + L-Aspartate <=> Orthophosphate + N-Carbamoyl-L-aspartate (R01397, EC 2.1.3.2). Catalysed by aspartate carbamoyltransferase catalytic subunit: 101513232, 101515686.
  N-Carbamoyl-L-aspartate <=> (S)-Dihydroorotate. (S)-Dihydroorotate + H2O <=> N-Carbamoyl-L-aspartate (R01993, EC 3.5.2.3). Catalysed by dihydroorotase: 101506334.
  (S)-Dihydroorotate <=> Orotate. (S)-Dihydroorotate + Quinone <=> Orotate + Hydroquinone (R01868, EC 1.3.5.2). Catalysed by dihydroorotate dehydrogenase: 101489733.
  Orotate + 5-Phospho-alpha-D-ribose 1-diphosphate <=> Orotidine 5'-phosphate. Orotidine 5'-phosphate + Diphosphate <=> Orotate + 5-Phospho-alpha-D-ribose 1-diphosphate (R01870, EC 2.4.2.10). Catalysed by uridine monophosphate synthetase: 101488372, 101499750, 101512810.
  Orotidine 5'-phosphate => UMP. Orotidine 5'-phosphate <=> UMP + CO2 (R00965, EC 4.1.1.23). Catalysed by uridine monophosphate synthetase: 101488372, 101499750, 101512810.
  Uracil => UMP. UMP + Diphosphate <=> Uracil + 5-Phospho-alpha-D-ribose 1-diphosphate (R00966, EC 2.4.2.9). Catalysed by uracil phosphoribosyltransferase: 101513082.
  UMP => Uridine. UMP + H2O <=> Uridine + Orthophosphate (R00963, EC 3.1.3.5). Catalysed by 5'/3'-nucleotidase: 101488224, 101493738, 101511091.
  Uridine => UMP. ATP + Uridine <=> ADP + UMP (R00964, EC 2.7.1.48). Catalysed by uridine kinase: 101489181, 101489842, 101494124, 101498486, 101501006, 101502926, 101506685, 101509670.
  Uracil <=> Pseudouridine 5'-phosphate. Uracil + D-Ribose 5-phosphate <=> Pseudouridine 5'-phosphate + H2O (R01055, EC 4.2.1.70). Catalysed by pseudouridylate synthase: 101502447.
  Uridine => UMP. UTP + Uridine <=> UDP + UMP (R00967). Catalysed by uridine kinase: 101489181, 101489842, 101494124, 101498486, 101501006, 101502926, 101506685, 101509670.
  Uridine => UMP. GTP + Uridine <=> GDP + UMP (R00968, EC 2.7.1.48). Catalysed by uridine kinase: 101489181, 101489842, 101494124, 101498486, 101501006, 101502926, 101506685, 101509670.
  Uridine => UMP. ITP + Uridine <=> IDP + UMP (R00970). Catalysed by uridine kinase: 101489181, 101489842, 101494124, 101498486, 101501006, 101502926, 101506685, 101509670.
  Uridine => Uracil. Uridine + H2O <=> Uracil + D-Ribose (R01080, EC 3.2.2.3). Catalysed by uridine nucleosidase: 101503167, 101515014.
  Uridine => UMP. dGTP + Uridine <=> dGDP + UMP (R01880). Catalysed by uridine kinase: 101489181, 101489842, 101494124, 101498486, 101501006, 101502926, 101506685, 101509670.
  Uridine => UMP. dTTP + Uridine <=> dTDP + UMP (R02097). Catalysed by uridine kinase: 101489181, 101489842, 101494124, 101498486, 101501006, 101502926, 101506685, 101509670.
  Uridine => UMP. dCTP + Uridine <=> dCDP + UMP (R02327). Catalysed by uridine kinase: 101489181, 101489842, 101494124, 101498486, 101501006, 101502926, 101506685, 101509670.
  Uridine => UMP. dUTP + Uridine <=> dUDP + UMP (R02332). Catalysed by uridine kinase: 101489181, 101489842, 101494124, 101498486, 101501006, 101502926, 101506685, 101509670.
  UDP => UMP. UDP + H2O <=> UMP + Orthophosphate (R00155, EC 3.6.1.5). Catalysed by apyrase: 101497346; apyrase: 101494121, 101498578, 101499461.
  dUMP => dUDP. ATP + dUMP <=> ADP + dUDP (R02098, EC 2.7.4.9). Catalysed by dTMP kinase: 101513637.
  dUMP => Deoxyuridine. dUMP + H2O <=> Deoxyuridine + Orthophosphate (R02102, EC 3.1.3.5, 3.1.3.89). Catalysed by 5'/3'-nucleotidase: 101488224, 101493738, 101511091; 5'-deoxynucleotidase: 101496043, 101499926.
  Deoxyuridine => dUMP. ATP + Deoxyuridine <=> ADP + dUMP (R02099, EC 2.7.1.21). Catalysed by thymidine kinase: 101498629.
  dTMP => Thymidine. dTMP + H2O <=> Thymidine + Orthophosphate (R01569, EC 3.1.3.5, 3.1.3.89). Catalysed by 5'/3'-nucleotidase: 101488224, 101493738, 101511091; 5'-deoxynucleotidase: 101496043, 101499926.
  Thymidine => dTMP. ATP + Thymidine <=> ADP + dTMP (R01567, EC 2.7.1.21). Catalysed by thymidine kinase: 101498629.
  dTDP => dTMP. dTDP + H2O <=> dTMP + Orthophosphate (R02092, EC 3.6.1.5). Catalysed by apyrase: 101497346; apyrase: 101494121, 101498578, 101499461.
  dTTP => dTDP. dTTP + H2O <=> dTDP + Orthophosphate (R02095, EC 3.6.1.5). Catalysed by apyrase: 101497346; apyrase: 101494121, 101498578, 101499461.
  dTTP => dTMP. dTTP + H2O <=> dTMP + Diphosphate (R11323, EC 3.6.1.9). Catalysed by ectonucleotide pyrophosphatase/phosphodiesterase family member 1/3: 101507998, 105852243.
  UTP => UDP. UTP + H2O <=> UDP + Orthophosphate (R00159, EC 3.6.1.5). Catalysed by apyrase: 101497346; apyrase: 101494121, 101498578, 101499461.
  UTP => UMP. UTP + H2O <=> UMP + Diphosphate (R00662, EC 3.6.1.9). Catalysed by ectonucleotide pyrophosphatase/phosphodiesterase family member 1/3: 101507998, 105852243.
  CTP => CMP. CTP + H2O <=> CMP + Diphosphate (R00515, EC 3.6.1.9). Catalysed by ectonucleotide pyrophosphatase/phosphodiesterase family member 1/3: 101507998, 105852243.
  Cytidine => CMP. ATP + Cytidine <=> ADP + CMP (R00513, EC 2.7.1.48). Catalysed by uridine kinase: 101489181, 101489842, 101494124, 101498486, 101501006, 101502926, 101506685, 101509670.
  CMP => Cytidine. CMP + H2O <=> Cytidine + Orthophosphate (R00511, EC 3.1.3.5, 3.1.3.91). Catalysed by 5'/3'-nucleotidase: 101488224, 101493738, 101511091; 7-methylguanosine nucleotidase: 101488855.
  Cytidine => CMP. UTP + Cytidine <=> UDP + CMP (R00516). Catalysed by uridine kinase: 101489181, 101489842, 101494124, 101498486, 101501006, 101502926, 101506685, 101509670.
  CMP <=> CDP. ATP + CMP <=> ADP + CDP (R00512, EC 2.7.4.14). Catalysed by UMP-CMP kinase: 101489623, 101502164, 101513002.
  CDP => CMP. CDP + H2O <=> CMP + Orthophosphate (R00514, EC 3.6.1.5). Catalysed by apyrase: 101497346; apyrase: 101494121, 101498578, 101499461.
  dCTP => dCMP. dCTP + H2O <=> dCMP + Diphosphate (R01668, EC 3.6.1.12). Catalysed by dCTP diphosphatase: 101508420.
  dCMP => dUMP. dCMP + H2O <=> dUMP + Ammonia (R01663, EC 3.5.4.12). Catalysed by dCMP deaminase: 101512298.
  dCMP => Deoxycytidine. dCMP + H2O <=> Deoxycytidine + Orthophosphate (R01664, EC 3.1.3.5, 3.1.3.89). Catalysed by 5'/3'-nucleotidase: 101488224, 101493738, 101511091; 5'-deoxynucleotidase: 101496043, 101499926.
  dCMP <=> dCDP. ATP + dCMP <=> ADP + dCDP (R01665, EC 2.7.4.14). Catalysed by UMP-CMP kinase: 101489623, 101502164, 101513002.
  2'-Deoxy-5-hydroxymethylcytidine-5'-diphosphate => 2'-Deoxy-5-hydroxymethylcytidine-5'-triphosphate. 2'-Deoxy-5-hydroxymethylcytidine-5'-diphosphate + ATP <=> 2'-Deoxy-5-hydroxymethylcytidine-5'-triphosphate + ADP (R00139, EC 2.7.4.6). Catalysed by nucleoside-diphosphate kinase: 101491753, 101511116.
  Deoxycytidine => Deoxyuridine. Deoxycytidine + H2O <=> Deoxyuridine + Ammonia (R02485, EC 3.5.4.5). Catalysed by cytidine deaminase: 101499905, 101507042.
  Cytidine => CMP. GTP + Cytidine <=> GDP + CMP (R00517, EC 2.7.1.48). Catalysed by uridine kinase: 101489181, 101489842, 101494124, 101498486, 101501006, 101502926, 101506685, 101509670.
  Cytidine => CMP. dATP + Cytidine <=> dADP + CMP (R01548). Catalysed by uridine kinase: 101489181, 101489842, 101494124, 101498486, 101501006, 101502926, 101506685, 101509670.
  Cytidine => Uridine. Cytidine + H2O <=> Uridine + Ammonia (R01878, EC 3.5.4.5). Catalysed by cytidine deaminase: 101499905, 101507042.
  Cytidine => CMP. dGTP + Cytidine <=> dGDP + CMP (R02091). Catalysed by uridine kinase: 101489181, 101489842, 101494124, 101498486, 101501006, 101502926, 101506685, 101509670.
  Cytidine => CMP. dCTP + Cytidine <=> dCDP + CMP (R02371). Catalysed by uridine kinase: 101489181, 101489842, 101494124, 101498486, 101501006, 101502926, 101506685, 101509670.
  Cytidine => CMP. dUTP + Cytidine <=> dUDP + CMP (R02372). Catalysed by uridine kinase: 101489181, 101489842, 101494124, 101498486, 101501006, 101502926, 101506685, 101509670.
  CTP => CDP. CTP + H2O <=> CDP + Orthophosphate (R00569, EC 3.6.1.5). Catalysed by apyrase: 101497346; apyrase: 101494121, 101498578, 101499461.
  P1,P4-Bis(5'-uridyl) tetraphosphate => UTP. P1,P4-Bis(5'-uridyl) tetraphosphate + H2O <=> UTP + UMP (R00969, EC 3.6.1.17). Catalysed by bis(5'-nucleosidyl)-tetraphosphatase: 101500961.
  3'-UMP => Uridine. 3'-UMP + H2O <=> Uridine + Orthophosphate (R01877, EC 3.1.3.6). Catalysed by 5'/3'-nucleotidase: 101488224, 101493738, 101511091.
  3'-CMP => Cytidine. 3'-CMP + H2O <=> Cytidine + Orthophosphate (R02370, EC 3.1.3.6). Catalysed by 5'/3'-nucleotidase: 101488224, 101493738, 101511091.

## Other genes on the map
  101495492: ribonucleoside-diphosphate reductase small chain
  101499919: LOW QUALITY PROTEIN: pentatricopeptide repeat-containing protein At4g16470

## Modules complete in this genome
  Pyrimidine degradation, uracil => beta-alanine, thymine => 3-aminoisobutanoate (M00046)
  Pyrimidine ribonucleotide biosynthesis, UMP => UDP/UTP,CDP/CTP (M00052)
  Deoxyribonucleotide biosynthesis, ADP/GDP/CDP/UDP => dATP/dGTP/dCTP/dUTP (M00053)
  Pyrimidine deoxyribonucleotide biosynthesis, UDP => dTTP (M00938)
